# Protein modification > lipidation > glycophosphatidylinositol (GPI) anchor addition > GPI transamidase complex > component PIG-K

Organism: Zostera marina
Source: MapMan bin assignment (PLAZA 5.0)

Genes assigned to this bin (1):
- Zosma06g03130

Identifier: 18.3.4.2.1
Parent bin: Protein modification > lipidation > glycophosphatidylinositol (GPI) anchor addition > GPI transamidase complex
